# Histidine metabolism - Bacillus kandeliae
KEGG pathway bkn00340
Organism: Bacillus kandeliae (Prokaryotes > Bacteria > Bacilli > Bacillus)
Projected from a reference pathway through KEGG orthologs, so not all of it need apply to this organism.
Only part of this genome's gene assignments is listed here.
Class: Metabolism > Amino acid metabolism

Histidine biosynthesis, PRPP => histidine (module M00026, complete in this genome):
(1) 5-Phospho-alpha-D-ribose 1-diphosphate <=> 1-(5-Phospho-D-ribosyl)-ATP. 1-(5-Phospho-D-ribosyl)-ATP + Diphosphate <=> ATP + 5-Phospho-alpha-D-ribose 1-diphosphate (R01071, EC 2.4.2.17). Catalysed by ATP phosphoribosyltransferase: hisG (WDJ61_15925).
(2) 1-(5-Phospho-D-ribosyl)-ATP => Phosphoribosyl-AMP. 1-(5-Phospho-D-ribosyl)-ATP + H2O <=> Phosphoribosyl-AMP + Diphosphate (R04035, EC 3.6.1.31). Catalysed by phosphoribosyl-AMP cyclohydrolase / phosphoribosyl-ATP pyrophosphohydrolase: hisIE (WDJ61_15895).
(3) Phosphoribosyl-AMP => 5-(5-Phospho-D-ribosylaminoformimino)-1-(5-phosphoribosyl)-imidazole-4-carboxamide. Phosphoribosyl-AMP + H2O <=> 5-(5-Phospho-D-ribosylaminoformimino)-1-(5-phosphoribosyl)-imidazole-4-carboxamide (R04037, EC 3.5.4.19). Catalysed by phosphoribosyl-AMP cyclohydrolase / phosphoribosyl-ATP pyrophosphohydrolase: hisIE.
(4) 5-(5-Phospho-D-ribosylaminoformimino)-1-(5-phosphoribosyl)-imidazole-4-carboxamide <=> N-(5'-Phospho-D-1'-ribulosylformimino)-5-amino-1-(5''-phospho-D-ribosyl)-4-imidazolecarboxamide (R04640, EC 5.3.1.16). Catalysed by phosphoribosylformimino-5-aminoimidazole carboxamide ribotide isomerase: hisA (WDJ61_15905).
(5) N-(5'-Phospho-D-1'-ribulosylformimino)-5-amino-1-(5''-phospho-D-ribosyl)-4-imidazolecarboxamide => D-erythro-1-(Imidazol-4-yl)glycerol 3-phosphate. N-(5'-Phospho-D-1'-ribulosylformimino)-5-amino-1-(5''-phospho-D-ribosyl)-4-imidazolecarboxamide + L-Glutamine <=> D-erythro-1-(Imidazol-4-yl)glycerol 3-phosphate + 1-(5'-Phosphoribosyl)-5-amino-4-imidazolecarboxamide + L-Glutamate (R04558, EC 4.3.2.10). Catalysed by imidazole glycerol-phosphate synthase subunit HisF: hisF (WDJ61_15900); imidazole glycerol-phosphate synthase subunit HisH: hisH (WDJ61_15910).
(6) D-erythro-1-(Imidazol-4-yl)glycerol 3-phosphate => 3-(Imidazol-4-yl)-2-oxopropyl phosphate. Reaction R03457.
(7) 3-(Imidazol-4-yl)-2-oxopropyl phosphate <=> L-Histidinol phosphate. L-Histidinol phosphate + 2-Oxoglutarate <=> 3-(Imidazol-4-yl)-2-oxopropyl phosphate + L-Glutamate (R03243, EC 2.6.1.9). Catalysed by histidinol-phosphate aminotransferase: hisC (WDJ61_11085).
(8) L-Histidinol phosphate => L-Histidinol. L-Histidinol phosphate + H2O <=> L-Histidinol + Orthophosphate (R03013, EC 3.1.3.15). Catalysed by histidinol-phosphatase (PHP family): hisJ (WDJ61_13805).
(9) L-Histidinol => L-Histidinal. L-Histidinol + NAD+ <=> L-Histidinal + NADH + H+ (R03012, EC 1.1.1.23). Catalysed by histidinol dehydrogenase: hisD (WDJ61_15920).
(10) L-Histidinal => L-Histidine. L-Histidinal + H2O + NAD+ <=> L-Histidine + NADH + H+ (R01163, EC 1.1.1.23). Catalysed by histidinol dehydrogenase: hisD.

Further reactions:
- N-Formimino-L-glutamate => L-Glutamate. N-Formimino-L-glutamate + H2O <=> L-Glutamate + Formamide (R02285, EC 3.5.3.8). Catalysed by formiminoglutamase: hutG (WDJ61_17910).

Modules complete in this genome:
- Histidine biosynthesis, PRPP => histidine (M00026)
